MapMan bin: Chromatin organisation > nucleosome remodeling > SWR1 chromatin remodeling complex > SWR1/NuA4-complexes shared module > component ARP4
Species: Solanum lycopersicum
Database: MapMan bin assignment (PLAZA 5.0)
Identifier: 12.4.4.7.1
Parent bin: Chromatin organisation > nucleosome remodeling > SWR1 chromatin remodeling complex > SWR1/NuA4-complexes shared module

Genes assigned to this bin (1):
- LOC101260909 (actin-related protein 4)
